(R)-pantothenate biosynthesis in Sphingobacterium yanglingense

Class: Cofactor biosynthesis. Proteins placed by automatic annotation (unreviewed entries).

Sub-pathway: (R)-pantoate from 3-methyl-2-oxobutanoate
Step 1 of 2: 3-methyl-2-oxobutanoate hydroxymethyltransferase (EC 2.1.2.11). Genes: panB (CLV99_2842, A0A4R6WIL6)
  (6R)-5,10-methylene-5,6,7,8-tetrahydrofolate + 3-methyl-2-oxobutanoate + H2O = 2-dehydropantoate + (6S)-5,6,7,8-tetrahydrofolate [RHEA:11824]

Sub-pathway: beta-alanine from L-aspartate
Step 1 of 1: aspartate 1-decarboxylase (EC 4.1.1.11). Genes: panD (CLV99_3434, A0A4V3DDB8)
  L-aspartate + H(+) = beta-alanine + CO2 [RHEA:19497]

Sub-pathway: (R)-pantothenate from (R)-pantoate and beta-alanine
Step 1 of 1: pantoate--beta-alanine ligase (AMP-forming) (EC 6.3.2.1). Genes: panC (CLV99_3433, A0A4R6WD77)
  (R)-pantoate + beta-alanine + ATP = (R)-pantothenate + AMP + diphosphate + H(+) [RHEA:10912]
